Lysine metabolism in Flexistipes sinusarabici DSM 4947
Subsystem of EMBL GEMs Flexistipes sinusarabici DSM 4947, a genome-scale metabolic model of Flexistipes sinusarabici DSM 4947. It holds 6 reactions and 5 genes.
The model file names no subsystems; reactions are grouped by the subsystem or pathway that their identifiers have in BiGG, VMH, KEGG or MetaCyc, so a group may be only a fragment of its pathway.

- L-Lysine + O2 → CO2 + H+ + H2O + 5-Aminopentanamide in the cytosol. Lysine oxygenase (EC 1.13.12.2), no gene assigned.
- H2O + 5-Aminopentanamide → 5-Aminopentanoate + Ammonia in the cytosol. APENTAMAH (EC 3.5.1.30), encoded by WP_013886559.1.
- 2-Oxoglutarate + 5-Aminopentanoate ⇌ L-Glutamate + 5-Oxopentanoate in the cytosol. 5-aminopentanoate:2-oxoglutarate aminotransferase (EC 2.6.1.48), no gene assigned.
- H2O + NAD+ + 5-Oxopentanoate → 2 H+ + NADH + Glutarate in the cytosol. Glutarate-semialdehyde:NAD+ oxidoreductase (EC 1.2.1.20), encoded by WP_013886432.1 or WP_013886454.1 or WP_013887018.1.
- ATP + CoA + Glutarate → ADP + Phosphate + Glutaryl-CoA in the cytosol. Glutaryl-CoA synthetase (EC 6.2.1.6), encoded by WP_013885868.1.
- FAD + H+ + Glutaryl-CoA → Crotonoyl-CoA + CO2 + FADH2 in the cytosol. Glutaryl-CoA dehydrogenase (citosol) (EC 1.3.99.7), no gene assigned.